Heme biosynthesis in Aquibium microcysteis NIBR3

Genome GCF_014495845.1 (Alphaproteobacteria); 12 of 14 orthologous groups present.

- GlnS, Glutamyl-tRNA synthetase (COG0008; EC 6.1.1.17): IAI54_RS07535 (WP_187971757.1, 473 aa), IAI54_RS07865 (WP_187971820.1, 457 aa), IAI54_RS22420 (WP_187969288.1, 289 aa)
  tRNA(Glu) + L-glutamate + ATP = L-glutamyl-tRNA(Glu) + AMP + diphosphate
- HemL, Glutamate-1-semialdehyde aminotransferase (COG0001; EC 5.4.3.8): IAI54_RS16845 (WP_187968301.1, 457 aa)
  (S)-4-amino-5-oxopentanoate = 5-aminolevulinate
- HemB, Delta-aminolevulinic acid dehydratase (porphobilinogen synthase) (COG0113; EC 4.2.1.24): IAI54_RS00305 (WP_187970481.1, 345 aa)
  2 5-aminolevulinate = porphobilinogen + 2 H2O + H(+)
- HemC, Porphobilinogen deaminase (COG0181; EC 2.5.1.61): IAI54_RS19535 (WP_187968775.1, 309 aa)
  4 porphobilinogen + H2O = hydroxymethylbilane + 4 NH4(+)
- HemD, Uroporphyrinogen-III synthase (COG1587; EC 4.2.1.75): IAI54_RS01490 (WP_187970678.1, 247 aa), IAI54_RS19540 (WP_187968776.1, 236 aa)
  hydroxymethylbilane = uroporphyrinogen III + H2O
- HemE, Uroporphyrinogen-III decarboxylase (COG0407; EC 4.1.1.37): IAI54_RS20520 (WP_187968954.1, 341 aa)
  uroporphyrinogen III + 4 H(+) = coproporphyrinogen III + 4 CO2
- HemF, Coproporphyrinogen III oxidase, oxygen-dependent (COG0408; EC 1.3.3.3): IAI54_RS10385 (WP_187972268.1, 304 aa)
  coproporphyrinogen III + O2 + 2 H(+) = protoporphyrinogen IX + 2 CO2 + 2 H2O
- HemN, Coproporphyrinogen III oxidase, SAM-dependent (COG0635; EC 1.3.98.3): IAI54_RS06020 (WP_187971489.1, 449 aa), IAI54_RS24910 (WP_187969743.1, 400 aa)
  coproporphyrinogen III + 2 S-adenosyl-L-methionine = protoporphyrinogen IX + 2 5'-deoxyadenosine + 2 L-methionine + 2 CO2
- FldA, Protoporphyrinogen IX dehydrogenase (menaquionone) (COG0716; EC 1.3.5.3): IAI54_RS04625 (WP_187971239.1, 155 aa), IAI54_RS24665 (WP_187969695.1, 178 aa)
  protoporphyrinogen IX + 3 a quinone = protoporphyrin IX + 3 a quinol
- HemJ, Protoporphyrinogen oxidase HemJ (COG1981; EC 1.3.99.-): IAI54_RS12995 (WP_187972733.1, 168 aa), IAI54_RS20515 (WP_187968953.1, 180 aa)
- HemH, Protoheme ferro-lyase (ferrochelatase) (COG0276; EC 4.99.1.1): IAI54_RS16245 (WP_187968192.1, 354 aa)
- CysG2, Siroheme synthase (precorrin-2 oxidase/ferrochelatase domain) (COG1648; EC 1.3.1.76): IAI54_RS23625 (WP_187969501.1, 495 aa), IAI54_RS24800 (WP_187969721.1, 475 aa)
  precorrin-2 + NAD(+) = sirohydrochlorin + NADH + 2 H(+)
Not found in this genome: HemA (COG0373), HemY (COG1232)
